RNA biosynthesis > transcriptional regulation > transcription factor (TCX/CPP)
Olea europaea, MapMan bin assignment (PLAZA 5.0)

Identifier: 15.5.9
Parent bin: RNA biosynthesis > transcriptional regulation

Genes assigned to this bin (11):
Oeu002247.1, Oeu008295.1, Oeu008296.1, Oeu010307.1, Oeu018439.2, Oeu020098.1, Oeu024071.1, Oeu030207.1, Oeu042813.3, Oeu043474.3, Oeu058964.1
